# Carbohydrate metabolism > sucrose metabolism > biosynthesis > cytosolic fructose-1,6-bisphosphatase

Organism: Miscanthus sinensis
Source: MapMan bin assignment (PLAZA 5.0)

Genes assigned to this bin (3):
- Misin17G156000
- Misin06G324800
- Misin05G325000

Identifier: 3.1.2.3
Parent bin: Carbohydrate metabolism > sucrose metabolism > biosynthesis
